EMBL GEMs Acetobacter nitrogenifigens DSM 23921 LMG 23498: Amino acids and related molecules
Organism: Acetobacter nitrogenifigens DSM 23921 LMG 23498
8 reactions and 5 genes.
The model file names no subsystems; reactions are grouped by the subsystem or pathway that their identifiers have in BiGG, VMH, KEGG or MetaCyc, so a group may be only a fragment of its pathway.

reaction | equation | compartment | EC | gene rule | PMID
ACODA_1: Acetylornithine deacetylase | N2-Acetyl-L-ornithine + H2O => Acetate + L Ornithine | cytosol | 3.5.1.14, 3.5.1.16 | WP_026396614.1 | -
ORNTAC_1: Ornithine transacetylase | N2-Acetyl-L-ornithine + L-Glutamate <=> N-Acetyl-L-glutamate + L Ornithine | cytosol | 2.3.1.35 | - | -
FGLU_1: Formimidoylglutamase | H2O + N-Formimidoyl-L-glutamate => L-Glutamate + Formamide | cytosol | 3.5.3.8 | WP_026398011.1 | -
HSTPTr: Histidinol phosphate transaminase | L-Glutamate + 3-(Imidazol-4-yl)-2-oxopropyl phosphate => 2-Oxoglutarate + H+ + L-Histidinol phosphate | cytosol | 2.6.1.9 | WP_051292317.1 | -
GGTAe2: Gamma glutamyltransferase | Reduced glutathione + H2O <=> Cys-Gly + L-Glutamate | extracellular space | 3.4.19, 3.4.19.13 | WP_084440566.1 | -
MMSDHir: Methylmalonate semialdehyde dehydrogenase  acylating | CoA + NAD+ + S Methylmalonate semialdehyde => CO2 + NADH + Propanoyl-CoA | cytosol | - | - | -
METSR_R1: L methionine R oxide reductase  trdrd | Reduced thioredoxin + L methionine R oxide => H2O + L-Methionine + Oxidized thioredoxin | cytosol | - | WP_035376703.1 | -
METSR_R2: L methionine R oxide  H2O2 | Hydrogen peroxide + L-Methionine => H2O + L methionine R oxide | cytosol | - | WP_035376703.1 | -